# Solute transport > primary active transport

Organism: Zoysia japonica ssp. nagirizaki
Source: MapMan bin assignment (PLAZA 5.0)

Solute transport > primary active transport > V-type ATPase complex (38):
- Zjn_sc00001.1.g07390.1.sm.mkhc
- Zjn_sc00002.1.g07950.1.am.mkhc
- Zjn_sc00004.1.g11560.1.sm.mk
- Zjn_sc00008.1.g06840.1.am.mkhc
- Zjn_sc00008.1.g06850.1.sm.mkhc
- Zjn_sc00008.1.g11830.1.am.mkhc
- Zjn_sc00010.1.g04590.1.es.mkhc
- Zjn_sc00012.1.g00230.1.sm.mkhc
- Zjn_sc00012.1.g07380.1.sm.mk
- Zjn_sc00012.1.g07390.1.sm.mk
- Zjn_sc00016.1.g06330.1.sm.mkhc
- Zjn_sc00017.1.g03590.1.am.mk
- Zjn_sc00023.1.g02230.1.am.mkhc
- Zjn_sc00023.1.g04380.1.sm.mkhc
- Zjn_sc00026.1.g00840.1.sm.mk
- Zjn_sc00027.1.g00180.1.sm.mkhc
- Zjn_sc00028.1.g01520.1.sm.mkhc
- Zjn_sc00029.1.g00880.1.sm.mkhc
- Zjn_sc00030.1.g01320.1.am.mkhc
- Zjn_sc00031.1.g02000.1.sm.mkhc
- Zjn_sc00031.1.g03330.1.am.mk
- Zjn_sc00036.1.g00170.1.sm.mkhc
- Zjn_sc00036.1.g03560.1.sm.mkhc
- Zjn_sc00037.1.g00440.1.am.mkhc
- Zjn_sc00037.1.g01610.1.sm.mkhc
- Zjn_sc00037.1.g03400.1.sm.mkhc
- Zjn_sc00040.1.g04400.1.sm.mkhc
- Zjn_sc00045.1.g02970.1.sm.mkhc
- Zjn_sc00063.1.g01100.1.sm.mk
- Zjn_sc00066.1.g00330.1.am.mkhc
- Zjn_sc00067.1.g01960.1.sm.mkhc
- Zjn_sc00068.1.g00250.1.sm.mkhc
- Zjn_sc00068.1.g03830.1.am.mkhc
- Zjn_sc00077.1.g00620.1.am.mkhc
- Zjn_sc00097.1.g00910.1.am.mkhc
- Zjn_sc00144.1.g00620.1.am.mkhc
- Zjn_sc00502.1.g00010.1.am.mk
- Zjn_sc01283.1.g00010.1.sm.mkhc

Solute transport > primary active transport > P-type ATPase superfamily (60):
Zjn_sc00002.1.g02900.1.sm.mk, Zjn_sc00135.1.g00350.1.sm.mkhc, Zjn_sc00008.1.g01980.1.am.mkhc, Zjn_sc00015.1.g06050.1.sm.mkhc, Zjn_sc00002.1.g02350.1.sm.mkhc, Zjn_sc00016.1.g05740.1.sm.mkhc, Zjn_sc00008.1.g07010.1.sm.mkhc, Zjn_sc00068.1.g02330.1.am.mkhc, Zjn_sc00003.1.g08870.1.am.mkhc, Zjn_sc00038.1.g03280.1.sm.mkhc, Zjn_sc00004.1.g02000.1.am.mk, Zjn_sc00003.1.g04380.1.sm.mkhc, Zjn_sc00030.1.g00670.1.sm.mkhc, Zjn_sc00147.1.g00840.1.sm.mkhc, Zjn_sc00008.1.g03180.1.sm.mkhc, Zjn_sc00003.1.g15410.1.am.mkhc, Zjn_sc00002.1.g02930.1.sm.mkhc, Zjn_sc00069.1.g03160.1.am.mkhc, Zjn_sc00068.1.g00480.1.am.mkhc, Zjn_sc00002.1.g05830.1.sm.mkhc, Zjn_sc00066.1.g02000.1.sm.mk, Zjn_sc00009.1.g01350.1.sm.mk, Zjn_sc00004.1.g12210.1.sm.mkhc, Zjn_sc00023.1.g02390.1.sm.mkhc, Zjn_sc00026.1.g02310.1.sm.mkhc,
Zjn_sc00002.1.g16580.1.sm.mkhc, Zjn_sc00019.1.g02040.1.am.mkhc, Zjn_sc00097.1.g01970.1.sm.mkhc, Zjn_sc00003.1.g13690.1.am.mk, Zjn_sc00105.1.g00170.1.sm.mkhc, Zjn_sc00008.1.g01410.1.am.mkhc, Zjn_sc00045.1.g03070.1.sm.mkhc, Zjn_sc00040.1.g04530.1.sm.mkhc, Zjn_sc00016.1.g06770.1.am.mkhc, Zjn_sc00085.1.g00320.1.am.mkhc, Zjn_sc00004.1.g06960.1.sm.mkhc, Zjn_sc00037.1.g03590.1.am.mkhc, Zjn_sc00033.1.g01890.1.sm.mkhc, Zjn_sc00100.1.g01010.1.am.mk, Zjn_sc00002.1.g11100.1.sm.mkhc, Zjn_sc00069.1.g00420.1.sm.mk, Zjn_sc00002.1.g12420.1.sm.mk, Zjn_sc00067.1.g00520.1.sm.mkhc, Zjn_sc00193.1.g00190.1.am.mk, Zjn_sc00045.1.g01480.1.sm.mkhc, Zjn_sc00025.1.g01210.1.sm.mkhc, Zjn_sc00034.1.g01560.1.sm.mk, Zjn_sc00037.1.g03490.1.am.mkhc, Zjn_sc00068.1.g00450.1.am.mkhc, Zjn_sc00003.1.g01230.1.am.mkhc,
Zjn_sc00013.1.g06300.1.sm.mkhc, Zjn_sc00007.1.g01960.1.sm.mk, Zjn_sc00033.1.g02350.1.sm.mk, Zjn_sc00004.1.g06970.1.sm.mk, Zjn_sc00015.1.g04340.1.sm.mkhc, Zjn_sc00122.1.g01310.1.sm.mkhc, Zjn_sc00123.1.g00070.1.sm.mkhc, Zjn_sc00115.1.g00030.1.am.mkhc, Zjn_sc00023.1.g05230.1.sm.mkhc, Zjn_sc00100.1.g00730.1.sm.mkhc

Solute transport > primary active transport > ABC superfamily (51):
- Zjn_sc00008.1.g06480.1.am.mkhc
- Zjn_sc00066.1.g00680.1.sm.mkhc
- Zjn_sc00036.1.g02260.1.am.mk
- Zjn_sc00073.1.g00800.1.sm.mkhc
- Zjn_sc00054.1.g01460.1.sm.mkhc
- Zjn_sc00023.1.g04340.1.sm.mkhc
- Zjn_sc00002.1.g05820.1.am.mk
- Zjn_sc00046.1.g00800.1.sm.mkhc
- Zjn_sc00011.1.g08070.1.cf.mkhc
- Zjn_sc00086.1.g01320.1.cf.mkhc
- Zjn_sc00023.1.g01540.1.sm.mkhc
- Zjn_sc00071.1.g03070.1.am.mk
- Zjn_sc00067.1.g03570.1.sm.mkhc
- Zjn_sc00008.1.g00050.1.sm.mkhc
- Zjn_sc00023.1.g07400.1.sm.mk
- Zjn_sc00016.1.g05690.1.sm.mk
- Zjn_sc00024.1.g02930.1.sm.mkhc
- Zjn_sc00005.1.g00810.1.sm.mkhc
- Zjn_sc00015.1.g00230.1.sm.mk
- Zjn_sc00002.1.g02510.1.sm.mkhc
- Zjn_sc00060.1.g00150.1.sm.mkhc
- Zjn_sc00029.1.g03330.1.am.mkhc
- Zjn_sc00198.1.g00070.1.am.mk
- Zjn_sc00037.1.g00500.1.cf.mkhc
- Zjn_sc00073.1.g00340.1.cf.mkhc
- Zjn_sc00016.1.g01940.1.sm.mkhc
- Zjn_sc00003.1.g04350.1.am.mk
- Zjn_sc00092.1.g01120.1.am.mkhc
- Zjn_sc00004.1.g10360.1.sm.mkhc
- Zjn_sc00002.1.g14000.1.am.mkhc
- Zjn_sc00118.1.g00490.1.am.mkhc
- Zjn_sc00037.1.g00460.1.sm.mkhc
- Zjn_sc00040.1.g04510.1.sm.mk
- Zjn_sc00919.1.g00010.1.sm.mkhc
- Zjn_sc00002.1.g05810.1.sm.mk
- Zjn_sc00005.1.g04770.1.sm.mkhc
- Zjn_sc00097.1.g00120.1.sm.mk
- Zjn_sc00004.1.g05150.1.sm.mkhc
- Zjn_sc00029.1.g04570.1.sm.mkhc
- Zjn_sc00045.1.g00780.1.sm.mkhc
- Zjn_sc00018.1.g05560.1.sm.mkhc
- Zjn_sc00036.1.g02690.1.cf.mkhc
- Zjn_sc00006.1.g06840.1.sm.mkhc
- Zjn_sc00012.1.g10510.1.am.mk
- Zjn_sc00042.1.g00700.1.sm.mkhc
- Zjn_sc00023.1.g03540.1.sm.mkhc
- Zjn_sc00018.1.g05150.1.cf.mkhc
- Zjn_sc00115.1.g00240.1.sm.mkhc
- Zjn_sc00228.1.g00110.1.sm.mk
- Zjn_sc00003.1.g11910.1.am.mkhc
- Zjn_sc00009.1.g07400.1.am.mk

Solute transport > primary active transport > VHP PPase family (7):
- Zjn_sc00005.1.g01290.1.am.mk
- Zjn_sc00069.1.g00620.1.sm.mkhc
- Zjn_sc00024.1.g01280.1.sm.mk
- Zjn_sc00049.1.g01830.1.sm.mkhc
- Zjn_sc00004.1.g02200.1.sm.mkhc
- Zjn_sc00066.1.g01670.1.sm.mkhc
- Zjn_sc00086.1.g02590.1.am.mkhc

Identifier: 24.1
Parent bin: Solute transport
Child terms with annotated genes: Solute transport > primary active transport > V-type ATPase complex (38); Solute transport > primary active transport > P-type ATPase superfamily (60); Solute transport > primary active transport > ABC superfamily (51); Solute transport > primary active transport > VHP PPase family (7)
